Carbohydrate-active enzymes of one genome, by CAZy family (locus or protein name [GenBank protein]).
GlycosylTransferases (GT) in 5 proteins; Carbohydrate Esterases (CE) in 1 proteins

GT2+CE4 (1): btf_1042 [AGG08119.1]
GT4 (3): btf_927 [AGG08012.1]; btf_951 [AGG08033.1]; btf_141 [AGG07250.1]
GT55 (1): btf_1241 [AGG08316.1]

The entry described above is Dehalococcoides mccartyi BTF08.